# CAPZA3
Organism: Homo sapiens
Evidence: text mining, prediction, high-throughput screens or automatic expansion of pathway diagrams; not curated as such by hand
Identifier: Q96KX2
Protein name: F-actin-capping protein subunit alpha-3

Text-mined or predicted regulation:
- Transcription factors without a cited paper, each regulates transcription of CAPZA3: CEBPA, CTCF, FOXA1, TAL1 [PAZAR, DoRothEA confidence D]

Intercellular roles and location: intracellular